A KEGG organism pathway
Organism: Leptopilina heterotoma (Eukaryotes > Animals > Insects > Hymenoptera)
Projected from a reference pathway through KEGG orthologs, so not all of it need apply to this organism.
Only part of this genome's gene assignments is listed here.

[Genes]
Prosalpha6 (122498898): proteasome subunit alpha type-1 [K02725; EC 3.4.25.1]
Prosalpha2 (122502882): proteasome subunit alpha type-2 [K02726; EC 3.4.25.1]
Prosalpha7 (122501228): proteasome subunit alpha type-3 [K02727; EC 3.4.25.1]
Prosalpha3 (122505422): proteasome subunit alpha type-4 [K02728; EC 3.4.25.1]
Prosalpha5 (122508716): proteasome subunit alpha type-5 isoform X1 [K02729; EC 3.4.25.1]
122512356: proteasome subunit alpha type-6-like [K02730; EC 3.4.25.1]
Prosalpha4 (122499805): proteasome subunit alpha type-7-1 [K02731; EC 3.4.25.1]
Prosbeta6 (122499121): proteasome subunit beta type-1 [K02732; EC 3.4.25.1]
122503774: proteasome subunit beta type-2-like [K02734; EC 3.4.25.1]
Prosbeta3 (122500872): proteasome subunit beta type-3 [K02735; EC 3.4.25.1]
Prosbeta7 (122500097): proteasome subunit beta type-4 [K02736; EC 3.4.25.1]
Prosbeta5 (122506453): proteasome subunit beta type-5 [K02737; EC 3.4.25.1]
Prosbeta1 (122507166): proteasome subunit beta type-6 [K02738; EC 3.4.25.1]
Prosbeta2 (122507301): proteasome subunit beta type-7 [K02739; EC 3.4.25.1]
Rpn10 (122509338): 26S proteasome regulatory subunit N10 [K03029]
Rpn11 (122507044): 26S proteasome non-ATPase regulatory subunit 14 [K03030]
Rpn12 (122501057): 26S proteasome regulatory subunit N12 [K03031]
Rpn2 (122501567): 26S proteasome regulatory subunit N2 [K03032]
Rpn3 (122502690): 26S proteasome regulatory subunit N3 [K03033]
Rpn5 (122509534): 26S proteasome regulatory subunit N5 [K03035]
Rpn6 (122502904): 26S proteasome regulatory subunit N6 [K03036]
Rpn7 (122509018): 26S proteasome regulatory subunit N7 [K03037]
Rpn8 (122502843): 26S proteasome regulatory subunit N8 [K03038]
Rpn9 (122507706): 26S proteasome regulatory subunit N9 [K03039]
Rpt1 (122501656): 26S proteasome regulatory subunit T1 [K03061]
Rpt2 (122509845): 26S proteasome regulatory subunit T2 [K03062]
Rpt3 (122504083): 26S proteasome regulatory subunit T3 [K03063]
Rpt4 (122508208): 26S proteasome regulatory subunit T4 [K03064]
Rpt5 (122512359): 26S proteasome regulatory subunit T5 [K03065]
Rpt6 (122501345): 26S proteasome regulatory subunit T6 [K03066]
Rpn13 (122507801): 26S proteasome regulatory subunit N13 [K06691]
122511638: 26S proteasome regulatory subunit N4 [K06693]
REG (122510620): proteasome activator complex subunit 3 isoform X1 [K06698]
122508689: proteasome activator subunit 4 [K06699]
PI31 (122503825): proteasome inhibitor subunit 1 (PI31) [K06700]
Sem1 (122511043): 26 proteasome complex subunit DSS1 [K10881]
Pomp (122508600): proteasome maturation protein [K11599]

Name of this pathway: Proteasome - Leptopilina heterotoma
KEGG pathway lht03050
Class: Genetic Information Processing > Folding, sorting and degradation
